Betaine biosynthesis via choline pathway in Halomonas cerina

Class: Amine and polyamine biosynthesis. Proteins placed by automatic annotation (unreviewed entries).

Sub-pathway: betaine from betaine aldehyde
Step 1 of 1: betaine-aldehyde dehydrogenase (EC 1.2.1.8); choline dehydrogenase (EC 1.1.99.1). Genes: betA (FHR94_000990, A0A839VB94)
  betaine aldehyde + NAD(+) + H2O = glycine betaine + NADH + 2 H(+) [RHEA:15305]
  choline + A = betaine aldehyde + AH2 [RHEA:17433]
Step 1 of 1: betaine-aldehyde dehydrogenase (EC 1.2.1.8). Genes: betB (FHR94_000989, A0A839V7H9)
  betaine aldehyde + NAD(+) + H2O = glycine betaine + NADH + 2 H(+) [RHEA:15305]
  betaine aldehyde + NADP(+) + H2O = glycine betaine + NADPH + 2 H(+) [RHEA:30067]

Not placed at a step:
Other members. Genes: betI (FHR94_000988, A0A839VAN9)
